Bifidobacterium animalis subsp. lactis BB-12
============================================

Carbohydrate-active enzymes of this genome, by CAZy family (locus or protein name [GenBank protein]).
Taxonomy ID: 552531
Lineage: cellular organisms; Bacteria; Bacillati; Actinomycetota; Actinomycetes; Bifidobacteriales; Bifidobacteriaceae; Bifidobacterium; Bifidobacterium animalis; Bifidobacterium animalis subsp. lactis
Glycoside Hydrolases (GH) in 41 proteins; GlycosylTransferases (GT) in 32 proteins; Carbohydrate Esterases (CE) in 4 proteins; Carbohydrate-Binding Modules (CBM) in 9 proteins

GH1 (1): BIF_02125 [ADC85172.1]
GH2 (2): BIF_01526 [ADC85295.1]; BIF_00647 [ADC85504.2]
GH3 (3): BIF_01607 [ADC84934.1]; BIF_01664 [ADC85060.1]; BIF_00491 [ADC86040.1]
GH5+CBM10 (1): BIF_00941 [ADC84837.1]
GH13 (9): BIF_02090 [ADC85157.1]; BIF_00500 [ADC85968.1]; BIF_02268 [ADC86148.1]; BIF_01519 [ADC84844.1]; BIF_01621 [ADC84949.1]; BIF_00496 [ADC84957.1]; BIF_01597 [ADC84973.1]; BIF_02253 (fragment) [ADC85941.1]; BIF_00151 (fragment) [ADC85942.1]
GH25 (2): BIF_01633 [ADC84901.1]; BIF_01632 [ADC84900.1]
GH30 (2): BIF_01558 [ADC85065.1]; BIF_01487 [ADC84806.1]
GH32 (1): BIF_01865 [ADC84626.1]
GH36 (3): BIF_01595 [ADC84976.1]; BIF_00525 [ADC84983.1]; BIF_01624 [ADC84920.1]
GH42 (2): BIF_00799 [ADC85511.1]; BIF_01474 [ADC85066.1]
GH43 (1): BIF_00405 [ADC85536.1]
GH43+CBM91 (2): β-xylosidase (BXA43; BIF_00092) [ADC85541.1]; BIF_00633 [ADC85545.1]
GH51 (2): α-L-arabinofuranosidase (fragment) [ABB84181.1]; BIF_01649 [ADC85077.1]
GH77 (2): BIF_00869 [ADC84951.1]; BIF_01314 [ADC85394.1]
GH94 (1): BIF_01489 (fragment) [ADC84810.1]
GH127 (1): BIF_01548 [ADC84969.1]
GHnc (1): BIF_01290 [ADC84758.1]
GT1 (1): BIF_01579 (fragment) [ADC84790.1]
GT2 (16): BIF_01539 [ADC84769.1]; BIF_01903 [ADC84779.1]; BIF_01807 [ADC84762.1]; BIF_01904 [ADC84767.1]; BIF_01874 [ADC84791.1]; BIF_01252 [ADC84899.1]; BIF_01492 [ADC84894.1]; BIF_01875 [ADC84792.1]; BIF_01520 [ADC84772.1]; BIF_01381 [ADC85515.1]; BIF_01538 [ADC84770.1]; BIF_01522 [ADC84774.1]; BIF_01491 [ADC84895.1]; BIF_01641 [ADC84909.1]; BIF_01383 [ADC85517.1]; BIF_02890 [QPF16406.1]
GT4 (4): BIF_00368 [ADC85639.1]; BIF_01831 [ADC85844.1]; BIF_00645 [ADC85906.1]; BIF_00971 [ADC86117.1]
GT28 (1): BIF_02825 (MurG) [QPF16398.1]
GT35 (1): BIF_00871 [ADC85089.1]
GT39 (1): BIF_00930 [ADC84929.1]
GT51 (2): BIF_00394 [ADC84745.1]; BIF_00763 [ADC85242.1]
GT111 (1): BIF_01521 [ADC84773.1]
GT119 (2): BIF_01048 [ADC84585.1]; BIF_01057 [ADC85102.2]
GT127 (1): BIF_01537 [ADC84771.1]
GTnc (2): BIF_02150 [ADC84775.1]; BIF_00704 [ADC86018.1]
CE2 (1): BIF_02124 [ADC85171.1]
CE4 (2): BIF_00991 [ADC85144.1]; BIF_00058 [ADC85192.1]
CE20 (1): BIF_01171 [ADC85543.1]
CBM23 (1): BIF_02200 [ADC85028.2]
CBM48+GH13 (5): BIF_01617 [ADC84945.1]; BIF_01373 [ADC85397.1]; BIF_00611 [ADC85992.1]; BIF_00132 [ADC86011.1]; BIF_00181 (fragment) [ADC85940.2]